Isopentenyl diphosphate biosynthesis via DXP pathway in Actinomadura hallensis

Class: Isoprenoid biosynthesis. Proteins placed by automatic annotation (unreviewed entries).

Sub-pathway: isopentenyl diphosphate from 1-deoxy-D-xylulose 5-phosphate
Step 1 of 6: 1-deoxy-D-xylulose-5-phosphate reductoisomerase (EC 1.1.1.267). Genes: dxr (FHX41_4194, A0A543IIR2)
  2-C-methyl-D-erythritol 4-phosphate + NADP(+) = 1-deoxy-D-xylulose 5-phosphate + NADPH + H(+) [RHEA:13717]
Step 2 of 6: 2-C-methyl-D-erythritol 4-phosphate cytidylyltransferase (EC 2.7.7.60). Genes: ispD (FHX41_5204, A0A543ILH7)
  2-C-methyl-D-erythritol 4-phosphate + CTP + H(+) = 4-CDP-2-C-methyl-D-erythritol + diphosphate [RHEA:13429]
Step 3 of 6: 4-(cytidine 5'-diphospho)-2-C-methyl-D-erythritol kinase (EC 2.7.1.148). Genes: ispE (FHX41_1145, A0A543IAI0)
  4-CDP-2-C-methyl-D-erythritol + ATP = 4-CDP-2-C-methyl-D-erythritol 2-phosphate + ADP + H(+) [RHEA:18437]
Step 4 of 6: 2-C-methyl-D-erythritol 2,4-cyclodiphosphate synthase (EC 4.6.1.12). Genes: ispF (FHX41_0912, A0A543I9Q9)
  4-CDP-2-C-methyl-D-erythritol 2-phosphate = 2-C-methyl-D-erythritol 2,4-cyclic diphosphate + CMP [RHEA:23864]
Step 5 of 6: (E)-4-hydroxy-3-methylbut-2-enyl-diphosphate synthase (flavodoxin) (EC 1.17.7.3). Genes: ispG (FHX41_4192, A0A543IIU2), ispG (FHX41_5667, A0A543IMT7)
  (2E)-4-hydroxy-3-methylbut-2-enyl diphosphate + oxidized [flavodoxin] + H2O + 2 H(+) = 2-C-methyl-D-erythritol 2,4-cyclic diphosphate + reduced [flavodoxin] [RHEA:43604]
Step 6 of 6: 4-hydroxy-3-methylbut-2-enyl diphosphate reductase (EC 1.17.7.4). Genes: ispH (FHX41_1258, A0A543IAR9), dxs (FHX41_5668, A0A543IMX6)
  dimethylallyl diphosphate + 2 oxidized [2Fe-2S]-[ferredoxin] + H2O = (2E)-4-hydroxy-3-methylbut-2-enyl diphosphate + 2 reduced [2Fe-2S]-[ferredoxin] + 2 H(+) [RHEA:24825]
  isopentenyl diphosphate + 2 oxidized [2Fe-2S]-[ferredoxin] + H2O = (2E)-4-hydroxy-3-methylbut-2-enyl diphosphate + 2 reduced [2Fe-2S]-[ferredoxin] + 2 H(+) [RHEA:24488]
